# Enzyme classification > EC_3 hydrolases > EC_3.2 glycosylase

Organism: Zostera marina
Source: MapMan bin assignment (PLAZA 5.0)

Genes assigned to this bin (134):
Zosma01g00480 Zosma01g01100 Zosma01g01350 Zosma01g03160 Zosma01g04200 Zosma01g07490 Zosma01g09380 Zosma01g12750 Zosma01g15400 Zosma01g19960 Zosma01g23590 Zosma01g25270 Zosma01g25650 Zosma01g27200 Zosma01g29310 Zosma01g30130 Zosma01g30770 Zosma01g35060 Zosma01g37050 Zosma01g39670 Zosma01g39680 Zosma02g01290 Zosma02g02040 Zosma02g02120 Zosma02g02130
Zosma02g02140 Zosma02g02150 Zosma02g02480 Zosma02g02490 Zosma02g03360 Zosma02g03370 Zosma02g05900 Zosma02g09730 Zosma02g09740 Zosma02g09800 Zosma02g09830 Zosma02g09860 Zosma02g12370 Zosma02g12580 Zosma02g13190 Zosma02g14130 Zosma02g14340 Zosma02g14350 Zosma02g14500 Zosma02g14510 Zosma02g14520 Zosma02g14580 Zosma02g14590 Zosma02g14600 Zosma02g16560
Zosma02g20230 Zosma02g20790 Zosma02g22130 Zosma02g24440 Zosma03g01590 Zosma03g02260 Zosma03g02590 Zosma03g04770 Zosma03g06640 Zosma03g07780 Zosma03g07970 Zosma03g07980 Zosma03g07990 Zosma03g08010 Zosma03g11920 Zosma03g11930 Zosma03g13090 Zosma03g14510 Zosma03g16900 Zosma03g25430 Zosma03g28350 Zosma03g32440 Zosma03g34610 Zosma03g34920 Zosma04g01150
Zosma04g01580 Zosma04g03920 Zosma04g04370 Zosma04g05390 Zosma04g07050 Zosma04g08120 Zosma04g08140 Zosma04g10510 Zosma04g10520 Zosma04g10610 Zosma04g10620 Zosma04g10630 Zosma04g10640 Zosma04g10670 Zosma04g17210 Zosma04g21770 Zosma04g22470 Zosma04g22520 Zosma04g22770 Zosma04g24120 Zosma04g25680 Zosma05g01880 Zosma05g04700 Zosma05g05820 Zosma05g06320
Zosma05g18640 Zosma05g28630 Zosma05g28690 Zosma05g31260 Zosma05g31410 Zosma05g34190 Zosma06g17440 Zosma06g19850 Zosma06g23040 Zosma06g26090 Zosma06g27010 Zosma06g28010 Zosma06g28330 Zosma06g29420 Zosma06g30370 Zosma06g30380 Zosma07g02390 Zosma07g03690 Zosma07g04700 Zosma132g00030 Zosma16g00030 Zosma18g00140 Zosma19g00370 Zosma232g00020 Zosma232g00030
Zosma232g00040 Zosma232g00060 Zosma232g00070 Zosma297g00010 Zosma47g00090 Zosma47g00140 Zosma807g00040 Zosma89g00040 Zosma958g00020

Identifier: 50.3.2
Parent bin: Enzyme classification > EC_3 hydrolases
